Tepidimonas_charontis (FreilichLab/Supplementary_methanogenesis): Vitamin B6 metabolism
Organism: Tepidimonas charontis
12 reactions and 8 genes.
The model file names no subsystems; reactions are grouped by the subsystem or pathway that their identifiers have in BiGG, VMH, KEGG or MetaCyc, so a group may be only a fragment of its pathway.

1. D-erythrose 4-phosphate:NAD+ oxidoreductase (rxn01331_c0), EC 1.2.1.72
   D-Erythrose4-phosphate + H2O + NAD -> 2 H+ + 4-Phosphoerythronate + NADH  (cytosol_0)
   Genes: fig_6666666_941700_peg_2750 or fig_6666666_941700_peg_1824

2. ATP:pyridoxal 5'-phosphotransferase (rxn01807_c0), EC 2.7.1.35
   ATP + PM <-> Pyridoxamine phosphate + ADP  (cytosol_0)
   Genes: fig_6666666_941700_peg_158

3. Pyridoxamine-5'-phosphate:oxygen oxidoreductase (deaminating) (rxn00208_c0), EC 1.4.3.5
   Pyridoxamine phosphate + H2O + O2 -> Pyridoxal phosphate + NH3 + H2O2  (cytosol_0)
   Genes: fig_6666666_941700_peg_392

4. ATP:pyridoxal 5'-phosphotransferase (rxn00124_c0), EC 2.7.1.35
   ATP + Pyridoxal <-> Pyridoxal phosphate + ADP  (cytosol_0)
   Genes: fig_6666666_941700_peg_158

5. O-Phospho-4-hydroxy-L-threonine phospho-lyase (adding water) (rxn03446_c0), EC 4.2.3.1
   H2O + 4-(Phosphonooxy)-threonine -> H+ + 4-Hydroxy-L-threonine + Phosphate  (cytosol_0)
   Genes: fig_6666666_941700_peg_1563

6. Pyridoxal 5 phosphate synthase (rxn05144_c0)
   L-Glutamine + Glyceraldehyde3-phosphate + D-Ribulose5-phosphate -> 2 H+ + Pyridoxal phosphate + Phosphate + 3 H2O + L-Glutamate  (cytosol_0)

7. O-Phospho-4-hydroxy-L-threonine:2-oxoglutarate aminotransferase (rxn03445_c0), EC 2.6.1.52
   4-(Phosphonooxy)-threonine + 2-Oxoglutarate <-> 2-Oxo-3-hydroxy-4-phosphobutanoate + L-Glutamate  (cytosol_0)
   Genes: fig_6666666_941700_peg_980

8. NAD-dependent threonine 4-phosphate dehydrogenase (rxn03951_c0), EC 1.1.1.262
   NAD + 4-(Phosphonooxy)-threonine <-> H+ + 2-Amino-3-oxo-4-phosphonooxybutyrate + NADH  (cytosol_0)
   Genes: fig_6666666_941700_peg_373

9. rxn05116 (rxn05116_c0)
   H+ + 2-Amino-3-oxo-4-phosphonooxybutyrate -> CO2 + 3-Amino-2-oxopropyl phosphate  (cytosol_0)
   Genes: fig_6666666_941700_peg_373

10. pyridoxine 5'-phosphate synthase (rxn04070_c0), EC 2.6.99.2
   1-deoxy-D-xylulose5-phosphate + 3-Amino-2-oxopropyl phosphate -> 2 H+ + Phosphate + Pyridoxine phosphate + 2 H2O  (cytosol_0)
   Genes: fig_6666666_941700_peg_412

11. Pyridoxine 5-phosphate:oxygen oxidoreductase (deaminating) (rxn00209_c0), EC 1.4.3.5
   Pyridoxine phosphate + O2 -> Pyridoxal phosphate + H2O2  (cytosol_0)
   Genes: fig_6666666_941700_peg_392

12. ATP pyridoxine 5 phosphotransferase (rxn01396_c0), EC 2.7.1.-, 2.7.1.35
   ATP + Pyridoxol <-> Pyridoxine phosphate + ADP  (cytosol_0)
   Genes: fig_6666666_941700_peg_158

Genes: fig_6666666_941700_peg_2750, fig_6666666_941700_peg_1824, fig_6666666_941700_peg_412, fig_6666666_941700_peg_392, fig_6666666_941700_peg_158, fig_6666666_941700_peg_1563, fig_6666666_941700_peg_373, fig_6666666_941700_peg_980